Methylglyoxal degradation in Saccharomyces cerevisiae RM11-1a

Class: Secondary metabolite metabolism. Proteins placed by automatic annotation (unreviewed entries).

Sub-pathway: (R)-lactate from methylglyoxal
Step 1 of 2: lactoylglutathione lyase (EC 4.4.1.5). Genes: SCRG_01892 (B3LLP8)
  (R)-S-lactoylglutathione = methylglyoxal + glutathione [RHEA:19069]
Step 2 of 2: hydroxyacylglutathione hydrolase (EC 3.1.2.6). Genes: SCRG_00255 (B3LG20), SCRG_01443 (B3LJ93)
  an S-(2-hydroxyacyl)glutathione + H2O = a 2-hydroxy carboxylate + glutathione + H(+) [RHEA:21864]
  (R)-S-lactoylglutathione + H2O = (R)-lactate + glutathione + H(+) [RHEA:25245]
